A KEGG organism pathway
Organism: Gloeocapsa sp. PCC 7428 (Prokaryotes > Bacteria > Cyanobacteriota > Gloeocapsa)
Genes are placed on KEGG's reference pathway by orthology. The organism may not use every step.

[Reactions]
  Dolichyl phosphate D-mannose + [Protein]-L-serine => (Man)1 (Ser/Thr)1. Dolichyl phosphate D-mannose + [Protein]-L-serine <=> Dolichyl phosphate + G13027 (R07620, EC 2.4.1.109). Catalysed by dolichyl-phosphate-mannose-protein mannosyltransferase: Glo7428_0398.

Name of this pathway: Mannose type O-glycan biosynthesis - Gloeocapsa sp. PCC 7428
KEGG pathway glp00515
Class: Metabolism > Glycan biosynthesis and metabolism
